Organism: Aegilops tauschii
Source: MapMan bin assignment (PLAZA 5.0)

Kinase (2):
AET2Gv20571900, AET7Gv20772500

MapMan bin: Carbohydrate metabolism > nucleotide sugar biosynthesis > UDP-N-acetylglucosamine biosynthesis > salvage biosynthesis
Identifier: 3.13.9.2
Parent bin: Carbohydrate metabolism > nucleotide sugar biosynthesis > UDP-N-acetylglucosamine biosynthesis
Child terms with annotated genes: Carbohydrate metabolism > nucleotide sugar biosynthesis > UDP-N-acetylglucosamine biosynthesis > salvage biosynthesis > N-acetylglucosamine kinase (2)
